GDP-alpha-D-mannose biosynthesis in Microbacterium mangrovi

Class: Nucleotide-sugar biosynthesis. Proteins placed by automatic annotation (unreviewed entries).

Other members. Genes: LK09_18450 (A0A0B1ZY20)
